Organism: Phyllostachys edulis
Source: MapMan bin assignment (PLAZA 5.0)

Genes assigned to this bin (8):
PH02Gene31842, PH02Gene35820, PH02Gene43824, PH02Gene27063, PH02Gene08380, PH02Gene41834, PH02Gene12493, PH02Gene26923

MapMan bin: Protein modification > phosphorylation > protein aspartate phosphatase superfamily > FCP phosphatase families > subcluster B phosphatase
Identifier: 18.4.26.1.1
Parent bin: Protein modification > phosphorylation > protein aspartate phosphatase superfamily > FCP phosphatase families
